One subsystem of EMBL GEMs Colwellia agarivorans QM50, a genome-scale metabolic model of Colwellia agarivorans QM50: 6 reactions and 4 genes.
The model file names no subsystems; reactions are grouped by the subsystem or pathway that their identifiers have in BiGG, VMH, KEGG or MetaCyc, so a group may be only a fragment of its pathway.

1. Dihydroxy acid dehydratase  2 3 dihydroxy 3 methylpentanoate
   (R)-2,3-Dihydroxy-3-methylpentanoate → H2O + R 2 Oxo 3 methylpentanoate  (cytosol)
   Genes: WP_077342286.1

2. Isoleucine dehydrogenase, EC 1.4.1.20, 1.4.1.9
   H2O + L-Isoleucine + Nicotinamide adenine dinucleotide ⇌ H+ + Nicotinamide adenine dinucleotide - reduced + Ammonium + R 2 Oxo 3 methylpentanoate  (cytosol)
   Genes: WP_077337942.1

3. Ornithine carbamoyltransferase, EC 2.1.3.3
   Carbamoyl phosphate + L Ornithine ⇌ L-Citrulline + H+ + Phosphate  (cytosol)
   Genes: WP_077338885.1

4. 5 deoxyribos 5 ylhomocysteinase, EC 4.4.1.21
   H2O + S-Ribosyl-L-homocysteine → L-Homocysteine + D-Ribose  (cytosol)

5. L methionine S oxide reductase  trdrd, EC 1.8.4.13, 1.8.4.14
   Reduced thioredoxin + L Methionine S oxide → H2O + L-Methionine + Oxidized thioredoxin  (cytosol)
   Genes: WP_076420224.1

6. L methionine S oxide reductase  H2O2
   Hydrogen peroxide + L-Methionine → H2O + L Methionine S oxide  (cytosol)
   Genes: WP_076420224.1

Genes: WP_077342286.1, WP_077337942.1, WP_076420224.1, WP_077338885.1

Subsystem: Amino acids and related molecules